EMBL GEMs Geodermatophilus ruber DSM 45317: Folate Metabolism
Organism: Geodermatophilus ruber DSM 45317
15 reactions and 14 genes.
The model file names no subsystems; reactions are grouped by the subsystem or pathway that their identifiers have in BiGG, VMH, KEGG or MetaCyc, so a group may be only a fragment of its pathway.

- NADPH + Folate -> 7,8-Dihydrofolate + NADP+ in the cytosol. Folate reductase (EC 1.5.1.3), encoded by WP_091321086.1.
- Glycolaldehyde + H2O + NAD+ -> Glycolate + 2 H+ + NADH in the cytosol. Glycolaldehyde dehydrogenase (EC 1.2.1.21), encoded by WP_091326577.1 or WP_091329942.1.
- ATP + 2 Amino 4 hydroxy 6 hydroxymethyl 7 8 dihydropteridine -> AMP + H+ + 2 Amino 4 hydroxy 6 hydroxymethyl 7 8 dihydropteridine diphosphate in the cytosol. 2-amino-4-hydroxy-6-hydroxymethyldihydropteridine diphosphokinase, encoded by WP_091323145.1.
- 4-Aminobenzoate + 2 Amino 4 hydroxy 6 hydroxymethyl 7 8 dihydropteridine diphosphate -> Dihydropteroate + Diphosphate in the cytosol. Dihydropteroate synthase (EC 2.5.1.15), encoded by WP_091323576.1 or WP_091329222.1.
- 5-Formyltetrahydrofolate + H+ -> H2O + 5,10-Methenyltetrahydrofolate in the cytosol. Aminomethyltransferase (EC 2.1.2.10), encoded by WP_091321659.1.
- H2O + 5,10-Methenyltetrahydrofolate <-> 10-Formyltetrahydrofolate + H+ in the cytosol. Methenyltetrahydrofolate cyclohydrolase (EC 3.5.4.9), encoded by WP_091329878.1.
- 10-Formyltetrahydrofolate + H2O -> Formate + H+ + 5,6,7,8-Tetrahydrofolate in the cytosol. Formyltetrahydrofolate deformylase (EC 3.5.1.10), encoded by WP_091324791.1.
- Glycine + NAD+ + 5,6,7,8-Tetrahydrofolate -> CO2 + 5,10-Methylenetetrahydrofolate + NADH + Ammonium in the cytosol. Glycine Cleavage System (EC 2.1.2.10), encoded by WP_091322270.1.
- 5,10-Methylenetetrahydrofolate + NADP+ <-> 5,10-Methenyltetrahydrofolate + NADPH in the cytosol. Methylenetetrahydrofolate dehydrogenase (NADP) (EC 1.5.1.5), encoded by WP_091329878.1.
- H2O + 5,10-Methenyltetrahydrofolate -> 5-Formyltetrahydrofolate + H+ in the cytosol. Tetrahydrofolate aminomethyltransferase (EC 2.1.2.10), encoded by WP_091321767.1.
- 5-Formyltetrahydrofolate + ATP -> ADP + 5,10-Methenyltetrahydrofolate + Phosphate in the cytosol. 5 formethyltetrahydrofolate cyclo ligase (EC 6.3.3.2), encoded by WP_091322840.1.
- 5,10-Methylenetetrahydrofolate + NAD+ -> 5,10-Methenyltetrahydrofolate + NADH in the cytosol. Methylenetetrahydrofolate dehydrogenase  NAD (EC 1.5.1.15), encoded by WP_091329878.1.
- 2 H+ + 5,10-Methylenetetrahydrofolate + NADH -> 5-Methyltetrahydrofolate + NAD+ in the cytosol. 5,10-methylenetetrahydrofolate reductase (NADH) (EC 1.5.1.20), encoded by WP_091321779.1.
- H+ + 5,10-Methylenetetrahydrofolate + NADH -> 5-Methyltetrahydrofolate + NAD+ in the cytosol. 5,10-methylenetetrahydrofolate reductase (NADH) (EC 1.5.1.20), encoded by WP_091321779.1.
- 2 H+ + 5,10-Methylenetetrahydrofolate + NADPH -> 5-Methyltetrahydrofolate + NADP+ in the cytosol. 5 10 methylenetetrahydrofolatereductase  NADPH (EC 1.5.1.20), encoded by WP_091321779.1 or WP_091323301.1.